Vesicle trafficking > Golgi-ER retrograde trafficking > protein cargo receptor activities > K/HDEL-signature cargo receptor (ERD2)
Cenchrus purpureus, MapMan bin assignment (PLAZA 5.0)

Identifier: 22.2.2.4
Parent bin: Vesicle trafficking > Golgi-ER retrograde trafficking > protein cargo receptor activities

Genes assigned to this bin (4):
GWHGAORA011698, GWHGAORA038626, GWHGAORA003667, GWHGAORA043530
